A KEGG organism pathway
Organism: Leptotrichia trevisanii (Prokaryotes > Bacteria > Fusobacteriota > Leptotrichia)
Projected from a reference pathway through KEGG orthologs, so not all of it need apply to this organism.
Only part of this genome's gene assignments is listed here.

[Reactions]
  Phenylpyruvate <=> L-Phenylalanine. L-Phenylalanine + 2-Oxoglutarate <=> Phenylpyruvate + L-Glutamate (R00694, EC 2.6.1.1, 2.6.1.9). Catalysed by aspartate aminotransferase: JMUB4039_1233; histidinol-phosphate aminotransferase: JMUB4039_1344.

Name of this pathway: Phenylalanine metabolism - Leptotrichia trevisanii
KEGG pathway lte00360
Class: Metabolism > Amino acid metabolism
